Bacterial chemotaxis - Fretibacterium fastidiosum
KEGG pathway sbr02030
Organism: Fretibacterium fastidiosum (Prokaryotes > Bacteria > Synergistota > Fretibacterium)
The steps and any description are KEGG's general ones. This genome's genes are matched to them by orthology.
Only part of this genome's gene assignments is listed here.
Class: Cellular Processes > Cell motility

Chemotaxis is the process by which cells sense chemical gradients in their environment and then move towards more favorable conditions. In chemotaxis, events at the receptors control autophosphorylation of the CheA histidine kinase, and the phosphohistidine is the substrate for the response regulator CheY, which catalyzes the transfer of the phosphoryl group to a conserved aspartate. The resulting CheY-P can interact with the switch mechanism in the motor. This interaction causes a change in behavior, such as in direction or speed of rotation of flagella.

Interactions and regulation (reference wiring, genes placed by orthology)
* SY1_07470 [cheR] activates and inhibits SY1_08020 [mcp] by methylation.
* D-Galactose activates SY1_04270 [mglB].

Genes
* SY1_07470: chemotaxis protein methyltransferase CheR [K00575; EC 2.1.1.80]
* SY1_08340: chemotaxis protein MotA [K02556]
* SY1_08020: Methyl-accepting chemotaxis protein [K03406]
* SY1_08280: two-component system, chemotaxis family, chemotaxis protein CheY [K03413]
* SY1_04270: methyl-galactoside transport system substrate-binding protein [K10540]
